3-deoxy-D-manno-octulosonate biosynthesis in Belliella pelovolcani

Class: Carbohydrate biosynthesis. Proteins placed by automatic annotation (unreviewed entries).

Sub-pathway: 3-deoxy-D-manno-octulosonate from D-ribulose 5-phosphate
Step 2 of 3: 3-deoxy-8-phosphooctulonate synthase (EC 2.5.1.55). Genes: kdsA (SAMN05421761_12135, A0A1N7PV83)
  D-arabinose 5-phosphate + phosphoenolpyruvate + H2O = 3-deoxy-alpha-D-manno-2-octulosonate-8-phosphate + phosphate [RHEA:14053]
